Lanosterol biosynthesis in Tursiops truncatus

Class: Terpene metabolism. Proteins placed by automatic annotation (unreviewed entries).

Sub-pathway: lanosterol from farnesyl diphosphate
Step 1 of 3: squalene synthase (EC 2.5.1.21). Genes: FDFT1 (A0A2U4B3Z9)
  2 (2E,6E)-farnesyl diphosphate + NADPH + H(+) = squalene + 2 diphosphate + NADP(+) [RHEA:32295]
  2 (2E,6E)-farnesyl diphosphate + NADH + H(+) = squalene + 2 diphosphate + NAD(+) [RHEA:32299]
  presqualene diphosphate + NADH + H(+) = squalene + diphosphate + NAD(+) [RHEA:22228]
  presqualene diphosphate + NADPH + H(+) = squalene + diphosphate + NADP(+) [RHEA:22232]
  2 (2E,6E)-farnesyl diphosphate = presqualene diphosphate + diphosphate [RHEA:22672]
Step 1 of 3: squalene synthase (EC 2.5.1.21). Genes: FDFT1 (A0A2U3V930)
  2 (2E,6E)-farnesyl diphosphate + NADH + H(+) = squalene + 2 diphosphate + NAD(+) [RHEA:32299]
  2 (2E,6E)-farnesyl diphosphate + NADPH + H(+) = squalene + 2 diphosphate + NADP(+) [RHEA:32295]
  presqualene diphosphate + NADPH + H(+) = squalene + diphosphate + NADP(+) [RHEA:22232]
  presqualene diphosphate + NADH + H(+) = squalene + diphosphate + NAD(+) [RHEA:22228]
  2 (2E,6E)-farnesyl diphosphate = presqualene diphosphate + diphosphate [RHEA:22672]
Step 2 of 3: squalene monooxygenase (EC 1.14.14.17). Genes: SQLE (A0A2U4B2W8)
  squalene + reduced [NADPH--hemoprotein reductase] + O2 = (S)-2,3-epoxysqualene + oxidized [NADPH--hemoprotein reductase] + H2O + H(+) [RHEA:25282]
